Ascorbate and aldarate metabolism - Paeniglutamicibacter sp. Y32M11
KEGG pathway paey00053
Organism: Paeniglutamicibacter sp. Y32M11 (Prokaryotes > Bacteria > Actinomycetota > Paeniglutamicibacter)
Derived from the reference map by orthology, which does not show that the pathway is active here.
Class: Metabolism > Carbohydrate metabolism

## Reactions
* UDP-glucose => UDP-glucuronate. UDP-glucose + H2O + 2 NAD+ <=> UDP-glucuronate + 2 NADH + 2 H+ (R00286, EC 1.1.1.22). Catalysed by UDPglucose 6-dehydrogenase: KUF55_12170, KUF55_14435.
* D-Glucuronolactone <=> D-Glucarate. D-Glucuronolactone + NAD+ + 2 H2O <=> D-Glucarate + NADH + H+ (R02957, EC 1.2.1.3). Catalysed by aldehyde dehydrogenase (NAD+): KUF55_00250, KUF55_16575.
* D-Glucarate <=> 5-Dehydro-4-deoxy-D-glucarate. D-Glucarate <=> 5-Dehydro-4-deoxy-D-glucarate + H2O (R02752, EC 4.2.1.40). Catalysed by glucarate dehydratase: gudD (KUF55_16405), KUF55_16500.
* 5-Dehydro-4-deoxy-D-glucarate <=> 2,5-Dioxopentanoate. 5-Dehydro-4-deoxy-D-glucarate <=> 2,5-Dioxopentanoate + H2O + CO2 (R02279, EC 4.2.1.41). Catalysed by 5-dehydro-4-deoxyglucarate dehydratase: KUF55_16395.
* 2,5-Dioxopentanoate <=> 2-Oxoglutarate. 2,5-Dioxopentanoate + NADP+ + H2O <=> 2-Oxoglutarate + NADPH + H+ (R00264, EC 1.2.1.26, 1.2.1.3). Catalysed by aldehyde dehydrogenase (NAD+): KUF55_00250, KUF55_16575; 2,5-dioxopentanoate dehydrogenase: KUF55_16400.
* D-Glucarate <=> 2-Dehydro-3-deoxy-D-glucarate. D-Glucarate <=> 2-Dehydro-3-deoxy-D-glucarate + H2O (R08056, EC 4.2.1.40). Catalysed by glucarate dehydratase: gudD, KUF55_16500.
* D-Galacturonate => D-Galactaro-1,5-lactone. D-Galacturonate + NAD+ <=> D-Galactaro-1,5-lactone + NADH + H+ (R10841, EC 1.1.1.203). Catalysed by uronate dehydrogenase: KUF55_05575.
* D-Galactarate <=> 5-Dehydro-4-deoxy-D-glucarate. D-Galactarate <=> 5-Dehydro-4-deoxy-D-glucarate + H2O (R05608, EC 4.2.1.42). Catalysed by L-talarate/galactarate dehydratase: KUF55_16355.
